Organism: Spizaetus tyrannus. Proteins placed by automatic annotation (unreviewed entries).

Sub-pathway: D-fructose 6-phosphate from N-acetylneuraminate
Step 4 of 5: N-acetylglucosamine-6-phosphate deacetylase (EC 3.5.1.25). Genes: Amdhd2 (SPITYR_R05497, A0A7L0C8X7)
  N-acetyl-D-glucosamine 6-phosphate + H2O = D-glucosamine 6-phosphate + acetate [RHEA:22936]

Pathway: N-acetylneuraminate degradation (amino-sugar metabolism) in Spizaetus tyrannus.
